# Cell cycle organisation > mitosis and meiosis > sister chromatid separation > cohesin regulator complex > component SMC1/TTN8

Organism: Populus trichocarpa
Source: MapMan bin assignment (PLAZA 5.0)

Genes assigned to this bin (1):
- LOC7454347 (structural maintenance of chromosomes protein 1)

Identifier: 13.3.4.1.1
Parent bin: Cell cycle organisation > mitosis and meiosis > sister chromatid separation > cohesin regulator complex
